Purine and Pyrimidine Biosynthesis in Rhizobacter gummiphilus NS21
Subsystem of EMBL GEMs Rhizobacter gummiphilus NS21, a genome-scale metabolic model of Rhizobacter gummiphilus NS21. It holds 26 reactions and 28 genes.
The model file names no subsystems; reactions are grouped by the subsystem or pathway that their identifiers have in BiGG, VMH, KEGG or MetaCyc, so a group may be only a fragment of its pathway.

1. Phosphoribosylaminoimidazole carboxylase (mutase rxn), EC 5.4.99.18
   5-amino-1-(5-phospho-D-ribosyl)imidazole-4-carboxylate ⇌ 5-phosphoribosyl-5-carboxyaminoimidazole  (cytosol)
   Genes: WP_085749180.1

2. Aspartate carbamoyltransferase, EC 2.1.3.2
   L-Aspartate + Carbamoyl phosphate → N-Carbamoyl-L-aspartate + H+ + Phosphate  (cytosol)
   Genes: WP_085753008.1

3. Dihydroorotase, EC 3.5.2.3
   (S)-Dihydroorotate + H2O ⇌ N-Carbamoyl-L-aspartate + H+  (cytosol)
   Genes: WP_085749756.1 or WP_085753007.1

4. CTP synthase (glutamine), EC 6.3.4.2
   ATP + L-Glutamine + H2O + UTP → ADP + CTP + L-Glutamate + 2 H+ + Phosphate  (cytosol)
   Genes: WP_085750309.1

5. Dihydoorotic acid dehydrogenase (quinone8)
   (S)-Dihydroorotate + Ubiquinone-8 → Orotate + Ubiquinol-8  (cytosol)
   Genes: WP_085751672.1

6. Orotate phosphoribosyltransferase, EC 2.4.2.10
   Orotidine 5'-phosphate + Diphosphate ⇌ Orotate + 5-Phospho-alpha-D-ribose 1-diphosphate  (cytosol)
   Genes: WP_085748852.1

7. Glutamine phosphoribosyldiphosphate amidotransferase, EC 2.4.2.14
   L-Glutamine + H2O + 5-Phospho-alpha-D-ribose 1-diphosphate → L-Glutamate + Diphosphate + 5-Phospho-beta-D-ribosylamine  (cytosol)
   Genes: WP_085750782.1

8. Phosphoribosylglycinamide synthase, EC 6.3.4.13
   ATP + Glycine + 5-Phospho-beta-D-ribosylamine ⇌ ADP + N1-(5-Phospho-D-ribosyl)glycinamide + H+ + Phosphate  (cytosol)
   Genes: WP_085750703.1

9. Phosphoribosylglycinamide formyltransferase, EC 2.1.2.2
   10-Formyltetrahydrofolate + N1-(5-Phospho-D-ribosyl)glycinamide ⇌ N2-Formyl-N1-(5-phospho-D-ribosyl)glycinamide + H+ + 5,6,7,8-Tetrahydrofolate  (cytosol)
   Genes: WP_085750603.1 or WP_085752751.1

10. Phosphoribosylformylglycinamidine synthase, EC 6.3.5.3
   ATP + N2-Formyl-N1-(5-phospho-D-ribosyl)glycinamide + L-Glutamine + H2O → ADP + 2-(Formamido)-N1-(5-phospho-D-ribosyl)acetamidine + L-Glutamate + H+ + Phosphate  (cytosol)
   Genes: WP_085750572.1

11. Phosphoribosylaminoimidazole synthase, EC 6.3.3.1
   ATP + 2-(Formamido)-N1-(5-phospho-D-ribosyl)acetamidine → ADP + 5-amino-1-(5-phospho-D-ribosyl)imidazole + 2 H+ + Phosphate  (cytosol)
   Genes: WP_085751593.1

12. Phosphoribosylaminoimidazole carboxylase, EC 6.3.4.18
   5-amino-1-(5-phospho-D-ribosyl)imidazole + ATP + Bicarbonate → 5-phosphoribosyl-5-carboxyaminoimidazole + ADP + H+ + Phosphate  (cytosol)
   Genes: WP_085749181.1

13. Phosphoribosylaminoimidazolecarboxamide formyltransferase, EC 2.1.2.3
   10-Formyltetrahydrofolate + 5-Amino-1-(5-Phospho-D-ribosyl)imidazole-4-carboxamide ⇌ 5-Formamido-1-(5-phospho-D-ribosyl)imidazole-4-carboxamide + 5,6,7,8-Tetrahydrofolate  (cytosol)
   Genes: WP_085752654.1

14. IMP cyclohydrolase, EC 3.5.4.10
   H2O + IMP ⇌ 5-Formamido-1-(5-phospho-D-ribosyl)imidazole-4-carboxamide  (cytosol)
   Genes: WP_085752654.1

15. GAR transformylase-T, EC 2.1.2.-
   ATP + Formate + N1-(5-Phospho-D-ribosyl)glycinamide → ADP + N2-Formyl-N1-(5-phospho-D-ribosyl)glycinamide + H+ + Phosphate  (cytosol)
   Genes: WP_085753379.1

16. Dihydroorotic acid (menaquinone-8)
   (S)-Dihydroorotate + Menaquinone 8 → Menaquinol 8 + Orotate  (cytosol)
   Genes: WP_085751672.1

17. Dihydoorotic acid dehydrogenase  irreversible, EC 1.3.99.11
   (S)-Dihydroorotate + O2 → Hydrogen peroxide + Orotate  (cytosol)
   Genes: WP_085751672.1

18. Orotidine-5'-phosphate decarboxylase, EC 4.1.1.23
   H+ + Orotidine 5'-phosphate → CO2 + UMP  (cytosol)
   Genes: WP_085749081.1

19. Phosphoribosylaminoimidazolesuccinocarboxamide synthase, EC 6.3.2.6
   5-amino-1-(5-phospho-D-ribosyl)imidazole-4-carboxylate + L-Aspartate + ATP → (S)-2-[5-Amino-1-(5-phospho-D-ribosyl)imidazole-4-carboxamido]succinate + ADP + H+ + Phosphate  (cytosol)
   Genes: WP_085749178.1

20. Adenylosuccinate lyase, EC 4.3.2.2
   (S)-2-[5-Amino-1-(5-phospho-D-ribosyl)imidazole-4-carboxamido]succinate ⇌ 5-Amino-1-(5-Phospho-D-ribosyl)imidazole-4-carboxamide + Fumarate  (cytosol)
   Genes: WP_085749082.1

21. Adenylsuccinate lyase, EC 4.3.2.2
   N6-(1,2-Dicarboxyethyl)-AMP ⇌ AMP + Fumarate  (cytosol)
   Genes: WP_085749082.1

22. Adenylosuccinate synthase, EC 6.3.4.4
   L-Aspartate + GTP + IMP → N6-(1,2-Dicarboxyethyl)-AMP + GDP + 2 H+ + Phosphate  (cytosol)
   Genes: WP_085751006.1

23. GMP reductase, EC 1.7.1.7
   GMP + 2 H+ + NADPH → IMP + NADP+ + Ammonium  (cytosol)
   Genes: WP_085752398.1

24. IMP dehydrogenase, EC 1.1.1.205
   H2O + IMP + NAD+ → H+ + NADH + Xanthosine 5'-phosphate  (cytosol)
   Genes: WP_085749904.1 or WP_085750206.1 or WP_085750406.1 or WP_085751409.1

25. GMP synthase, EC 6.3.5.2
   ATP + Ammonium + Xanthosine 5'-phosphate → AMP + GMP + 2 H+ + Diphosphate  (cytosol)
   Genes: WP_085749021.1 or WP_085751823.1

26. GMP synthase, EC 6.3.5.2
   ATP + L-Glutamine + H2O + Xanthosine 5'-phosphate → AMP + L-Glutamate + GMP + 2 H+ + Diphosphate  (cytosol)
   Genes: WP_085749021.1 or WP_085751408.1 or WP_085751823.1